Organism: Cyanidioschyzon merolae
Source: MapMan bin assignment (Mercator4 X4, Ensembl Plants 39)

Genes assigned to this bin (1):
- rpl14 (50S ribosomal protein L14)

MapMan bin: Protein biosynthesis > organelle translation machineries > plastidial ribosome > large subunit proteome > psRPL14 component
Identifier: 17.6.2.1.12
Parent bin: Protein biosynthesis > organelle translation machineries > plastidial ribosome > large subunit proteome
